Alanine, aspartate and glutamate metabolism in Brevinema sp.
Subsystem of Brevinema_sp__NWS_MAG_00002__testmultiplegenomes_RAST_fbamodel_SEED_model (TheMEMOLab/SalmonMicrobialGenomeAtlas_SMGA), a genome-scale metabolic model of Brevinema sp.. It holds 5 reactions and 7 genes.
The model file names no subsystems; reactions are grouped by the subsystem or pathway that their identifiers have in BiGG, VMH, KEGG or MetaCyc, so a group may be only a fragment of its pathway.

- 2-Oxoglutarate + L-Alanine <=> Pyruvate + L-Glutamate in the cytosol_0. L-Alanine:2-oxoglutarate aminotransferase (EC 2.6.1.2), encoded by Brevinema_sp._NWS_MAG_00002__testmultiplegenomes.RAST.CDS.1317.
- 2-Oxoglutarate + L-Aspartate <=> L-Glutamate + Oxaloacetate in the cytosol_0. L-Aspartate:2-oxoglutarate aminotransferase (EC 2.6.1.1), encoded by Brevinema_sp._NWS_MAG_00002__testmultiplegenomes.RAST.CDS.931.
- ATP + NH3 + L-Aspartate => PPi + AMP + 2 H+ + L-Asparagine in the cytosol_0. L-Aspartate:ammonia ligase (AMP-forming) (EC 6.3.1.1, 6.3.5.4), encoded by Brevinema_sp._NWS_MAG_00002__testmultiplegenomes.RAST.CDS.910.
- H2O + 2 ATP + CO2 + NH3 => 2 ADP + Phosphate + 3 H+ + Carbamoylphosphate in the cytosol_0. Carbon dioxide ammonia ligase ADP forming carbamate phosphorylating (EC 6.3.4.16, 6.3.4.16-), encoded by Brevinema_sp._NWS_MAG_00002__testmultiplegenomes.RAST.CDS.1275.
- H2O + L-Glutamine => NH3 + L-Glutamate in the cytosol_0. L-Glutamine amidohydrolase (EC 3.5.1.2, 3.5.1.38, 6.3.5.4), encoded by Brevinema_sp._NWS_MAG_00002__testmultiplegenomes.RAST.CDS.918 or Brevinema_sp._NWS_MAG_00002__testmultiplegenomes.RAST.CDS.1035 or Brevinema_sp._NWS_MAG_00002__testmultiplegenomes.RAST.CDS.917.

Genes: Brevinema_sp._NWS_MAG_00002__testmultiplegenomes.RAST.CDS.1317, Brevinema_sp._NWS_MAG_00002__testmultiplegenomes.RAST.CDS.910, Brevinema_sp._NWS_MAG_00002__testmultiplegenomes.RAST.CDS.1275, Brevinema_sp._NWS_MAG_00002__testmultiplegenomes.RAST.CDS.918, Brevinema_sp._NWS_MAG_00002__testmultiplegenomes.RAST.CDS.1035, Brevinema_sp._NWS_MAG_00002__testmultiplegenomes.RAST.CDS.917, Brevinema_sp._NWS_MAG_00002__testmultiplegenomes.RAST.CDS.931